Organism: Vitreimonas silvestris. Proteins placed by automatic annotation (unreviewed entries).

Sub-pathway: 3-deoxy-D-manno-octulosonate from D-ribulose 5-phosphate
Step 2 of 3: 3-deoxy-8-phosphooctulonate synthase (EC 2.5.1.55). Genes: kdsA (DSM104635_03351, A0A6I6MQQ5)
  D-arabinose 5-phosphate + phosphoenolpyruvate + H2O = 3-deoxy-alpha-D-manno-2-octulosonate-8-phosphate + phosphate [RHEA:14053]

Pathway: 3-deoxy-D-manno-octulosonate biosynthesis (carbohydrate biosynthesis) in Vitreimonas silvestris.
